One subsystem of Gut microbiome atlas model msp_1159, a genome-scale metabolic model of unclassified Collinsella (metagenomic species pangenome msp_1159): 9 reactions.
The model file names no subsystems; reactions are grouped by the subsystem or pathway that their identifiers have in BiGG, VMH, KEGG or MetaCyc, so a group may be only a fragment of its pathway.

reaction | equation | compartment | EC | gene rule | PMID
ATP:NAD+ 2'-phosphotransferase | ATP + NAD -> NADP + ADP | cytosol | 2.7.1.23 | - | -
ATP:nicotinamide-nucleotide adenylyltransferase | ATP + Nicotinamide ribonucleotide <-> NAD + PPi | cytosol | 2.7.7.1, 2.7.7.18 | - | -
nicotinate:NADP+ 6-oxidoreductase (hydroxylating) | NADPH + H+ + 6-Hydroxynicotinate -> H2O + NADP + Niacin | cytosol | 1.17.1.5 | - | -
Nicotinate D-ribonucleotide:pyrophosphate phosphoribosyltransferase | PPi + Nicotinate ribonucleotide <-> H+ + PRPP + Niacin | cytosol | 2.4.2.11 | - | -
Nicotinate D-ribonucleoside:orthophosphate ribosyltransferase | Phosphate + Nicotinate D-ribonucleoside <-> Niacin + Ribose 1-phosphate | cytosol | 2.4.2.1 | - | -
N-Ribosylnicotinamide:orthophosphate ribosyltransferase | Phosphate + N-Ribosylnicotinamide <-> Nicotinamide + Ribose 1-phosphate | cytosol | 2.4.2.1 | - | -
Nicotinamide amidohydrolase | H2O + Nicotinamide -> NH3 + Niacin | cytosol | 3.5.1.19 | - | -
ATP:nicotinamide-nucleotide adenylyltransferase | ATP + Nicotinate ribonucleotide <-> PPi + Deamido-NAD | cytosol | 2.7.7.1, 2.7.7.18 | - | -
Deamido-NAD+:L-glutamine amido-ligase (AMP-forming) | H2O + ATP + L-Glutamine + Deamido-NAD -> NAD + PPi + AMP + L-Glutamate | cytosol | 6.3.5.1 | - | -

Subsystem: Nicotinate and nicotinamide metabolism